Fatty acid degradation - Frederiksenia canicola
KEGG pathway fcl00071
Organism: Frederiksenia canicola (Prokaryotes > Bacteria > other Gammaproteobacteria > Frederiksenia)
Derived from the reference map by orthology, which does not show that the pathway is active here.
Class: Metabolism > Lipid metabolism

beta-Oxidation (module M00087, partly present)
1) Palmitoyl-CoA => trans-Hexadec-2-enoyl-CoA. Reaction R01279. No gene is listed for this step.
2) trans-Hexadec-2-enoyl-CoA <=> (S)-3-Hydroxyhexadecanoyl-CoA. (S)-3-Hydroxyhexadecanoyl-CoA <=> trans-Hexadec-2-enoyl-CoA + H2O (R04738, EC 4.2.1.17). Catalysed by 3-hydroxyacyl-CoA dehydrogenase / enoyl-CoA hydratase / 3-hydroxybutyryl-CoA epimerase: A4G17_05655.
3) (S)-3-Hydroxyhexadecanoyl-CoA <=> 3-Oxopalmitoyl-CoA. (S)-3-Hydroxyhexadecanoyl-CoA + NAD+ <=> 3-Oxopalmitoyl-CoA + NADH + H+ (R04737, EC 1.1.1.35). Catalysed by 3-hydroxyacyl-CoA dehydrogenase / enoyl-CoA hydratase / 3-hydroxybutyryl-CoA epimerase: A4G17_05655.
4) 3-Oxopalmitoyl-CoA <=> Tetradecanoyl-CoA + Acetyl-CoA. Tetradecanoyl-CoA + Acetyl-CoA <=> CoA + 3-Oxopalmitoyl-CoA (R03991, EC 2.3.1.16). Catalysed by acetyl-CoA acyltransferase: A4G17_05650.
5) Tetradecanoyl-CoA => trans-Tetradec-2-enoyl-CoA. Reaction R03990. No gene is listed for this step.
6) trans-Tetradec-2-enoyl-CoA <=> (S)-3-Hydroxytetradecanoyl-CoA. (S)-3-Hydroxytetradecanoyl-CoA <=> trans-Tetradec-2-enoyl-CoA + H2O (R04740, EC 4.2.1.17). Catalysed by 3-hydroxyacyl-CoA dehydrogenase / enoyl-CoA hydratase / 3-hydroxybutyryl-CoA epimerase: A4G17_05655.
7) (S)-3-Hydroxytetradecanoyl-CoA <=> 3-Oxotetradecanoyl-CoA. (S)-3-Hydroxytetradecanoyl-CoA + NAD+ <=> 3-Oxotetradecanoyl-CoA + NADH (R04739, EC 1.1.1.35). Catalysed by 3-hydroxyacyl-CoA dehydrogenase / enoyl-CoA hydratase / 3-hydroxybutyryl-CoA epimerase: A4G17_05655.
8) 3-Oxotetradecanoyl-CoA <=> Lauroyl-CoA + Acetyl-CoA. Lauroyl-CoA + Acetyl-CoA <=> CoA + 3-Oxotetradecanoyl-CoA (R03858, EC 2.3.1.16). Catalysed by acetyl-CoA acyltransferase: A4G17_05650.
9) Lauroyl-CoA => 2-trans-Dodecenoyl-CoA. Reaction R03857. No gene is listed for this step.
10) 2-trans-Dodecenoyl-CoA <=> (S)-3-Hydroxydodecanoyl-CoA. (S)-3-Hydroxydodecanoyl-CoA <=> 2-trans-Dodecenoyl-CoA + H2O (R04170, EC 4.2.1.17). Catalysed by 3-hydroxyacyl-CoA dehydrogenase / enoyl-CoA hydratase / 3-hydroxybutyryl-CoA epimerase: A4G17_05655.
11) (S)-3-Hydroxydodecanoyl-CoA <=> 3-Oxododecanoyl-CoA. (S)-3-Hydroxydodecanoyl-CoA + NAD+ <=> 3-Oxododecanoyl-CoA + NADH + H+ (R04741, EC 1.1.1.35). Catalysed by 3-hydroxyacyl-CoA dehydrogenase / enoyl-CoA hydratase / 3-hydroxybutyryl-CoA epimerase: A4G17_05655.
12) 3-Oxododecanoyl-CoA <=> Decanoyl-CoA + Acetyl-CoA. Decanoyl-CoA + Acetyl-CoA <=> CoA + 3-Oxododecanoyl-CoA (R04742, EC 2.3.1.16). Catalysed by acetyl-CoA acyltransferase: A4G17_05650.
13) Decanoyl-CoA => trans-Dec-2-enoyl-CoA. Reaction R04754. No gene is listed for this step.
14) trans-Dec-2-enoyl-CoA <=> (S)-Hydroxydecanoyl-CoA. (S)-Hydroxydecanoyl-CoA <=> trans-Dec-2-enoyl-CoA + H2O (R04744, EC 4.2.1.17). Catalysed by 3-hydroxyacyl-CoA dehydrogenase / enoyl-CoA hydratase / 3-hydroxybutyryl-CoA epimerase: A4G17_05655.
15) (S)-Hydroxydecanoyl-CoA <=> 3-Oxodecanoyl-CoA. Reaction R04743. No gene is listed for this step.
16) 3-Oxodecanoyl-CoA <=> Octanoyl-CoA + Acetyl-CoA. Octanoyl-CoA + Acetyl-CoA <=> CoA + 3-Oxodecanoyl-CoA (R03778, EC 2.3.1.16). Catalysed by acetyl-CoA acyltransferase: A4G17_05650.
17) Octanoyl-CoA => trans-Oct-2-enoyl-CoA. Reaction R03777. No gene is listed for this step.
18) trans-Oct-2-enoyl-CoA <=> (S)-3-Hydroxyoctanoyl-CoA. (S)-3-Hydroxyoctanoyl-CoA <=> trans-Oct-2-enoyl-CoA + H2O (R04746, EC 4.2.1.17). Catalysed by 3-hydroxyacyl-CoA dehydrogenase / enoyl-CoA hydratase / 3-hydroxybutyryl-CoA epimerase: A4G17_05655.
19) (S)-3-Hydroxyoctanoyl-CoA <=> 3-Oxooctanoyl-CoA. (S)-3-Hydroxyoctanoyl-CoA + NAD+ <=> 3-Oxooctanoyl-CoA + NADH + H+ (R04745, EC 1.1.1.35). Catalysed by 3-hydroxyacyl-CoA dehydrogenase / enoyl-CoA hydratase / 3-hydroxybutyryl-CoA epimerase: A4G17_05655.
20) 3-Oxooctanoyl-CoA <=> Hexanoyl-CoA + Acetyl-CoA. Hexanoyl-CoA + Acetyl-CoA <=> CoA + 3-Oxooctanoyl-CoA (R04747, EC 2.3.1.16). Catalysed by acetyl-CoA acyltransferase: A4G17_05650.
21) Hexanoyl-CoA => trans-Hex-2-enoyl-CoA. Reaction R04751. No gene is listed for this step.
22) trans-Hex-2-enoyl-CoA <=> (S)-Hydroxyhexanoyl-CoA. (S)-Hydroxyhexanoyl-CoA <=> trans-Hex-2-enoyl-CoA + H2O (R04749, EC 4.2.1.17). Catalysed by 3-hydroxyacyl-CoA dehydrogenase / enoyl-CoA hydratase / 3-hydroxybutyryl-CoA epimerase: A4G17_05655.
23) (S)-Hydroxyhexanoyl-CoA <=> 3-Oxohexanoyl-CoA. (S)-Hydroxyhexanoyl-CoA + NAD+ <=> 3-Oxohexanoyl-CoA + NADH + H+ (R04748, EC 1.1.1.35). Catalysed by 3-hydroxyacyl-CoA dehydrogenase / enoyl-CoA hydratase / 3-hydroxybutyryl-CoA epimerase: A4G17_05655.
24) 3-Oxohexanoyl-CoA <=> Butanoyl-CoA + Acetyl-CoA. Acetyl-CoA + Butanoyl-CoA <=> CoA + 3-Oxohexanoyl-CoA (R01177, EC 2.3.1.16, 2.3.1.9). Catalysed by acetyl-CoA C-acetyltransferase: A4G17_03055; acetyl-CoA acyltransferase: A4G17_05650.
25) Butanoyl-CoA => Crotonoyl-CoA. Reaction R01175. No gene is listed for this step.
26) Crotonoyl-CoA <=> (S)-3-Hydroxybutanoyl-CoA. (S)-3-Hydroxybutanoyl-CoA <=> Crotonoyl-CoA + H2O (R03026, EC 4.2.1.17). Catalysed by 3-hydroxyacyl-CoA dehydrogenase / enoyl-CoA hydratase / 3-hydroxybutyryl-CoA epimerase: A4G17_05655.
27) (S)-3-Hydroxybutanoyl-CoA <=> Acetoacetyl-CoA. (S)-3-Hydroxybutanoyl-CoA + NAD+ <=> Acetoacetyl-CoA + NADH + H+ (R01975, EC 1.1.1.35). Catalysed by 3-hydroxyacyl-CoA dehydrogenase / enoyl-CoA hydratase / 3-hydroxybutyryl-CoA epimerase: A4G17_05655.
28) Acetoacetyl-CoA <=> Acetyl-CoA. 2 Acetyl-CoA <=> CoA + Acetoacetyl-CoA (R00238, EC 2.3.1.16, 2.3.1.9). Catalysed by acetyl-CoA C-acetyltransferase: A4G17_03055; acetyl-CoA acyltransferase: A4G17_05650.

Further reactions
- Hexadecanoic acid <=> Palmitoyl-CoA. ATP + Hexadecanoic acid + CoA <=> AMP + Palmitoyl-CoA + Diphosphate (R01280, EC 6.2.1.3). Catalysed by long-chain-fatty-acid---CoA ligase: A4G17_03435, A4G17_08260.
- (S)-3-Hydroxybutanoyl-CoA <=> (R)-3-Hydroxybutanoyl-CoA (R03276, EC 5.1.2.3). Catalysed by 3-hydroxyacyl-CoA dehydrogenase / enoyl-CoA hydratase / 3-hydroxybutyryl-CoA epimerase: A4G17_05655.
- Acyl-carrier protein + Long-chain fatty acid <=> Long-chain acyl-[acyl-carrier protein]. ATP + Long-chain fatty acid + Acyl-carrier protein <=> AMP + Diphosphate + Long-chain acyl-[acyl-carrier protein] (R01406, EC 6.2.1.20). Catalysed by acyl-[acyl-carrier-protein]-phospholipid O-acyltransferase / long-chain-fatty-acid--[acyl-carrier-protein] ligase: A4G17_00640.
- Primary alcohol <=> Aldehyde. Primary alcohol + NAD+ <=> Aldehyde + NADH + H+ (R00623, EC 1.1.1.1). Catalysed by acetaldehyde dehydrogenase / alcohol dehydrogenase: A4G17_05945.

Modules complete in this genome
- beta-Oxidation, acyl-CoA synthesis (M00086)
